Organism: Physcomitrium patens
Source: MapMan bin assignment (MapMan store resource 542)

Genes assigned to this bin (3):
- pp3c8_19610v3.1
- pp3c7_100v3.1
- pp3c11_22930v3.1

MapMan bin: Multi-process regulation > phosphatidylinositol and inositol phosphate system > phosphatidylinositol 3,5-bisphosphate signalling > phosphatidylinositol 3,5-bisphosphate biosynthesis scaffold protein (VAC14)
Identifier: 27.6.3.2
Parent bin: Multi-process regulation > phosphatidylinositol and inositol phosphate system > phosphatidylinositol 3,5-bisphosphate signalling
